Lipid metabolism > lipid degradation > phospholipase activities > phospholipase C activities > phospholipase C (nPLC)
Triticum dicoccoides, MapMan bin assignment (PLAZA 5.0)

Identifier: 5.7.2.3.1
Parent bin: Lipid metabolism > lipid degradation > phospholipase activities > phospholipase C activities

Genes assigned to this bin (8):
- LOC119312602 (non-specific phospholipase C1-like)
- TRIDC4AG054990
- TRIDC3AG009960
- TRIDC3BG079720
- TRIDC4AG045760
- TRIDC3BG013660
- TRIDC5AG069750
- LOC119270533 (non-specific phospholipase C2-like)
